Organism: Phyllostachys edulis
Source: MapMan bin assignment (PLAZA 5.0)

Subgroup 1 (3):
PH02Gene08209 PH02Gene17125 PH02Gene37123

Subgroup 2 (2):
PH02Gene22833, PH02Gene31997

Cytosolic (1):
PH02Gene04315

MapMan bin: Lipid metabolism > glycerolipid biosynthesis > triacylglycerol > acyl-CoA:diacylglycerol acyltransferase activities
Identifier: 5.2.3.1
Parent bin: Lipid metabolism > glycerolipid biosynthesis > triacylglycerol
Child terms with annotated genes: Lipid metabolism > glycerolipid biosynthesis > triacylglycerol > acyl-CoA:diacylglycerol acyltransferase activities > acyl-CoA:diacylglycerol acyltransferase (DGAT1) (3); Lipid metabolism > glycerolipid biosynthesis > triacylglycerol > acyl-CoA:diacylglycerol acyltransferase activities > acyl-CoA:diacylglycerol acyltransferase (DGAT2) (2); Lipid metabolism > glycerolipid biosynthesis > triacylglycerol > acyl-CoA:diacylglycerol acyltransferase activities > cytosolic acyl-CoA:diacylglycerol acyltransferase (DGAT3) (1)
